MapMan bin: Protein translocation > mitochondrion > inner mitochondrion membrane TIM22 insertion system
Species: Miscanthus sinensis
Database: MapMan bin assignment (PLAZA 5.0)
Identifier: 23.2.4
Parent bin: Protein translocation > mitochondrion
Child terms with annotated genes: Protein translocation > mitochondrion > inner mitochondrion membrane TIM22 insertion system > component Tim22 (2); Protein translocation > mitochondrion > inner mitochondrion membrane TIM22 insertion system > component Tim8 (4); Protein translocation > mitochondrion > inner mitochondrion membrane TIM22 insertion system > component Tim9 (7); Protein translocation > mitochondrion > inner mitochondrion membrane TIM22 insertion system > component Tim10 (4); Protein translocation > mitochondrion > inner mitochondrion membrane TIM22 insertion system > component Tim13 (2)

Protein translocation > mitochondrion > inner mitochondrion membrane TIM22 insertion system > component Tim22 (2):
Misin01G385200 Misin02G378200

Protein translocation > mitochondrion > inner mitochondrion membrane TIM22 insertion system > component Tim8 (4):
- MisinT154600
- Misin15G008700
- Misin13G160500
- Misin07G261400

Protein translocation > mitochondrion > inner mitochondrion membrane TIM22 insertion system > component Tim9 (7):
Misin02G491100, Misin16G007000, MisinT487600, Misin01G510100, Misin15G145100, Misin15G145200, Misin14G110600

Protein translocation > mitochondrion > inner mitochondrion membrane TIM22 insertion system > component Tim10 (4):
- Misin02G017400
- Misin04G091300
- Misin01G023000
- Misin03G069400

Protein translocation > mitochondrion > inner mitochondrion membrane TIM22 insertion system > component Tim13 (2):
- Misin07G445100
- Misin08G241500
